One subsystem of EMBL GEMs Yersinia ruckeri Big Creek 74, a genome-scale metabolic model of Yersinia ruckeri Big Creek 74: 14 reactions and 18 genes.
The model file names no subsystems; reactions are grouped by the subsystem or pathway that their identifiers have in BiGG, VMH, KEGG or MetaCyc, so a group may be only a fragment of its pathway.

- L-Homoserine + Succinyl-CoA -> CoA + O-Succinyl-L-homoserine in the cytosol. Homoserine O-succinyltransferase (EC 2.3.1.46), encoded by metA.
- L-Cysteine + O-Succinyl-L-homoserine -> L-Cystathionine + H+ + Succinate in the cytosol. O-succinylhomoserine lyase (L-cysteine) (EC 2.5.1.48), encoded by metB.
- L-Cystathionine + H2O -> 2-Oxobutanoate + L-Cysteine + Ammonium in the cytosol. Cystathionine g lyase (EC 4.4.1.1), encoded by WP_045844531.1.
- L-Cystathionine + H2O -> L-Homocysteine + Ammonium + Pyruvate in the cytosol. Cystathionine b-lyase (EC 4.4.1.8), encoded by WP_038242896.1.
- L-Homocysteine + L-Serine -> L-Cystathionine + H2O in the cytosol. Cystathionine beta synthase (EC 4.2.1.22), encoded by YR821_RS06090 or YR821_RS01005.
- 5-Methyltetrahydrofolate + L-Homocysteine -> H+ + L-Methionine + 5,6,7,8-Tetrahydrofolate in the cytosol. Methionine synthase (EC 2.1.1.13), encoded by WP_004720512.1 or WP_045844336.1.
- ATP + H2O + L-Methionine -> S-Adenosyl-L-methionine + Phosphate + Diphosphate in the cytosol. Methionine adenosyltransferase (EC 2.5.1.6), encoded by metK.
- S-Adenosyl-L-methionine + Cytosine <-> S-Adenosyl-L-homocysteine + H+ + 5-Methylcytosine in the cytosol. Cytosine 5 methyltransferase (EC 2.1.1.37), encoded by WP_080924130.1.
- S-Adenosyl-L-homocysteine + H2O -> Adenine + S-Ribosyl-L-homocysteine in the cytosol. S-adenosylhomocysteine nucleosidase (EC 3.2.2.9), encoded by mtnN.
- S-Ribosyl-L-homocysteine -> 4,5-dihydroxy-2,3-pentanedione + L-Homocysteine in the cytosol. S-ribosylhomocysteine cleavage enzyme (EC 4.4.1.21), encoded by WP_045844480.1.
- 4,5-dihydroxy-2,3-pentanedione -> H2O + 4-hydroxy-5-methyl-3(2H)-furanone in the cytosol. 4,5-dihydroxy-2,3-pentanedione cyclization (spontaneous), spontaneous (no gene).
- 5-Methyltetrahydrofolate + L-Homocysteine -> L-Methionine + 5,6,7,8-Tetrahydrofolate in the cytosol. METS (EC 2.1.1.13), encoded by WP_004720512.1 or WP_045844336.1.
- L-Methionine Sulfoxide + Reduced thioredoxin -> H2O + L-Methionine + Oxidized thioredoxin in the cytosol. L-methionine-S-oxide reductase (EC 1.8.4.14), encoded by (torA and trxA) or (torA and YR821_RS11625) or (trxA and WP_080547554.1) or (YR821_RS11625 and WP_080547554.1) or (trxC and WP_080547554.1).
- L-methionine-R-sulfoxide + Reduced thioredoxin -> H2O + L-Methionine + Oxidized thioredoxin in the cytosol. L-methionine-R-sulfoxide reductase (EC 1.8.4.14), encoded by (msrB and trxA) or (msrB and trxC).

Genes: mtnN, WP_045844531.1, WP_038242896.1, YR821_RS06090, YR821_RS01005, WP_080924130.1, metA, metK, WP_004720512.1, WP_045844336.1, torA, trxA, YR821_RS11625, WP_080547554.1, trxC, msrB, WP_045844480.1, metB

Subsystem: Methionine Metabolism